Organism: Escherichia coli APEC O1. Proteins placed by automatic annotation (unreviewed entries).

Sub-pathway: XMP from IMP
Step 1 of 1: IMP dehydrogenase (EC 1.1.1.205). Genes: guaB (APECO1_4018, A0A0H2Z1J1)
  IMP + NAD(+) + H2O = XMP + NADH + H(+) [RHEA:11708]

Pathway: XMP biosynthesis via de novo pathway (purine metabolism) in Escherichia coli APEC O1.
